Amino acid metabolism > biosynthesis > pyruvate family > pyruvate-derived amino acids > dihydroxy-acid dehydratase
Brassica napus, MapMan bin assignment (PLAZA 5.0)

Identifier: 4.1.3.2.3
Parent bin: Amino acid metabolism > biosynthesis > pyruvate family > pyruvate-derived amino acids

Genes assigned to this bin (4):
- C07p12270
- C01p39410
- A07p08130
- A01p30940
